Pathway: Biotin metabolism - Mycolicibacterium anyangense
KEGG pathway many00780
Organism: Mycolicibacterium anyangense (Prokaryotes > Bacteria > Actinomycetota > Mycolicibacterium)
Projected from a reference pathway through KEGG orthologs, so not all of it need apply to this organism.
Class: Metabolism > Metabolism of cofactors and vitamins

## Biotin biosynthesis, pimeloyl-ACP/CoA => biotin (module M00123, complete in this genome)
Step 1: Pimeloyl-[acyl-carrier protein] => 8-Amino-7-oxononanoate. Pimeloyl-[acyl-carrier protein] + L-Alanine <=> 8-Amino-7-oxononanoate + Acyl-carrier protein + CO2 (R10124, EC 2.3.1.47). Catalysed by 8-amino-7-oxononanoate synthase: bioF (MANY_11460).
Step 2: New starting compound: Pimeloyl-CoA => 8-Amino-7-oxononanoate. Pimeloyl-CoA + L-Alanine <=> 8-Amino-7-oxononanoate + CoA + CO2 (R03210, EC 2.3.1.47). Catalysed by 8-amino-7-oxononanoate synthase: bioF.
Step 3: 8-Amino-7-oxononanoate => 7,8-Diaminononanoate. S-Adenosyl-L-methionine + 8-Amino-7-oxononanoate <=> S-Adenosyl-4-methylthio-2-oxobutanoate + 7,8-Diaminononanoate (R03231, EC 2.6.1.62). Catalysed by adenosylmethionine---8-amino-7-oxononanoate aminotransferase: bioA (MANY_11450).
Step 4: 7,8-Diaminononanoate => Dethiobiotin. ATP + 7,8-Diaminononanoate + CO2 <=> ADP + Orthophosphate + Dethiobiotin (R03182, EC 6.3.3.3). Catalysed by dethiobiotin synthetase: bioD (MANY_11470).
Step 5: Dethiobiotin => Biotin. Dethiobiotin + Sulfur donor + 2 S-Adenosyl-L-methionine + 2 e- + 2 H+ <=> Biotin + 2 L-Methionine + 2 5'-Deoxyadenosine (R01078, EC 2.8.1.6). Catalysed by biotin synthase: bioB (MANY_11500).

## Further reactions
- 3-Ketoglutaryl-[acp] methyl ester => 3-Hydroxyglutaryl-[acp] methyl ester. 3-Ketoglutaryl-[acp] methyl ester + NADPH + H+ <=> 3-Hydroxyglutaryl-[acp] methyl ester + NADP+ (R10116, EC 1.1.1.100). Catalysed by 3-oxoacyl-[acyl-carrier protein] reductase: MANY_01780, fabG_1 (MANY_04610), fabG_2 (MANY_08930), fabG_4 (MANY_26340), MANY_26920, MANY_30090, fabG_5 (MANY_30820), MANY_34750, fabG_8 (MANY_39160), MANY_40110, MANY_40960, MANY_41180, fabG4 (MANY_43960), MANY_45410.
- 3-Ketopimeloyl-[acp] methyl ester => 3-Hydroxypimeloyl-[acp] methyl ester. 3-Ketopimeloyl-[acp] methyl ester + NADPH + H+ <=> 3-Hydroxypimeloyl-[acp] methyl ester + NADP+ (R10120, EC 1.1.1.100). Catalysed by 3-oxoacyl-[acyl-carrier protein] reductase: MANY_01780, fabG_1, fabG_2, fabG_4, MANY_26920, MANY_30090, fabG_5, MANY_34750, fabG_8, MANY_40110, MANY_40960, MANY_41180, fabG4, MANY_45410.
- 8-Amino-7-(carboxyamino)nonanoate => Dethiobiotin. 8-Amino-7-(carboxyamino)nonanoate + ATP <=> Dethiobiotin + ADP + Orthophosphate (R12934, EC 6.3.3.3). Catalysed by dethiobiotin synthetase: bioD.
- Biotin => Biotinyl-5'-AMP. ATP + Biotin <=> Diphosphate + Biotinyl-5'-AMP (R01074, EC 6.3.4.15). Catalysed by BirA family transcriptional regulator, biotin operon repressor / biotin---[acetyl-CoA-carboxylase] ligase: MANY_52590.
- Biotinyl-5'-AMP => Holo-[carboxylase]. Biotinyl-5'-AMP + Apo-[carboxylase] <=> AMP + Holo-[carboxylase] (R05145, EC 6.3.4.15). Catalysed by BirA family transcriptional regulator, biotin operon repressor / biotin---[acetyl-CoA-carboxylase] ligase: MANY_52590.
- Biotin sulfoxide => Biotin. Biotin sulfoxide + NADPH + H+ <=> Biotin + NADP+ + H2O (R10127, EC 1.-.-.-). Catalysed by biotin/methionine sulfoxide reductase: MANY_07020.

## Modules complete in this genome
- Biotin biosynthesis, pimeloyl-ACP/CoA => biotin (M00123)
